# Araip.4L5AH targets

Organism: Arachis ipaensis
Source: PlantRegMap
Method: promoter motif matches that lie in conserved elements or pass the FunTFBS conservation filter

Targets with a functional binding site (FunTFBS) (17):
Araip.0V3N6, Araip.1M8MW, Araip.45JEL, Araip.77CEC, Araip.948YT, Araip.B24BJ, Araip.D1J0F, Araip.DL7D9, Araip.F5F3I, Araip.GX0I2, Araip.H8S62, Araip.I0PWR, Araip.JPR65, Araip.TY0LX, Araip.UMP2F, Araip.VPV02, Araip.X0PQ9

Targets with a motif in a conserved element (180):
Araip.H1ZFZ, Araip.K9GJK, Araip.5Q10M, Araip.Y086L, Araip.P20M1, Araip.TQP7Q, Araip.JYT9K, Araip.JQ2ZX, Araip.4KS9Y, Araip.50M3R, Araip.AUY0Y, Araip.W0E3Z, Araip.VFW02, Araip.AT5WI, Araip.9I7A7, Araip.6MJ6V, Araip.14358, Araip.M08WR, Araip.BSM4X, Araip.8S5BI, Araip.RF1QP, Araip.DTX6D, Araip.08L1N, Araip.CSG3E, Araip.5RP7U,
Araip.6I702, Araip.LJ0YJ, Araip.170VT, Araip.V7P6Y, Araip.DJ88S, Araip.4N0QC, Araip.03GMA, Araip.8WD7X, Araip.GX6D3, Araip.WT5SG, Araip.S94FA, Araip.I8TME, Araip.PH39G, Araip.20E0I, Araip.3NM2I, Araip.KCL5W, Araip.ZZ7AC, Araip.43DCR, Araip.04KZI, Araip.L4SDN, Araip.20VGU, Araip.ZPW0R, Araip.F8RVF, Araip.IIT7G, Araip.Y6SH4,
Araip.BJ25J, Araip.KJ4AU, Araip.V99HB, Araip.L4H9I, Araip.P7ASN, Araip.89ZIQ, Araip.905LW, Araip.XJD82, Araip.50SLA, Araip.ZJ9U8, Araip.SMQ4C, Araip.62GEG, Araip.M9UM5, Araip.WEP1Y, Araip.K6B0A, Araip.TQ2BR, Araip.XR8WF, Araip.1837D, Araip.A6YRG, Araip.D3JC1, Araip.SL7FD, Araip.D8K6L, Araip.5EZ9V, Araip.86RJH, Araip.UQT8V,
Araip.9B2HY, Araip.81XK0, Araip.NGD50, Araip.047SZ, Araip.CRQ5L, Araip.1P3SC, Araip.QMR7Q, Araip.BT5XB, Araip.2H669, Araip.3W093, Araip.V8UYA, Araip.82DPQ, Araip.34JE3, Araip.FD48J, Araip.J2JKQ, Araip.SD833, Araip.8Z5ZS, Araip.UAJ4I, Araip.PZ374, Araip.MPM2A, Araip.9I1X3, Araip.M7KNZ, Araip.9S8Y0, Araip.BP3PN, Araip.868HR,
Araip.EJ1RQ, Araip.CGJ5M, Araip.KR4TE, Araip.B9VV8, Araip.FXG98, Araip.TX336, Araip.N5J1U, Araip.U7MDV, Araip.HQ67P, Araip.186SX, Araip.JG02H, Araip.JM070, Araip.EEC96, Araip.D7RCX, Araip.EW8GY, Araip.LC449, Araip.W6TR0, Araip.X71HS, Araip.NB0MQ, Araip.W48PV, Araip.X50TB, Araip.4E2GG, Araip.XHN90, Araip.40YDN, Araip.0N00W,
Araip.NXP64, Araip.KC5UM, Araip.XZ8LL, Araip.HP9ZJ, Araip.CMC14, Araip.VYM6K, Araip.XN478, Araip.S9EMR, Araip.9FK30, Araip.9Y85X, Araip.N172F, Araip.VRE44, Araip.FUS45, Araip.K6VSE, Araip.AB8HD, Araip.I4GZH, Araip.032X8, Araip.UB7JK, Araip.NTR9K, Araip.D3XQ7, Araip.LK7PW, Araip.LS3Z2, Araip.A4X5Z, Araip.K82BP, Araip.37R8E,
Araip.7A35E, Araip.B9XI4, Araip.YH2MG, Araip.983RG, Araip.2A4VP, Araip.I3MB4, Araip.MTN4Y, Araip.AUI0I, Araip.T9DPL, Araip.0B2S6, Araip.3E6W5, Araip.JNX15, Araip.DN1XY, Araip.Y5NRI, Araip.50CXN, Araip.W3GSP, Araip.G041R, Araip.JNQ72, Araip.DAU5G, Araip.NN4UF, Araip.6HF4I, Araip.NS4X8, Araip.E5STG, Araip.7X70M, Araip.3FR3X,
Araip.2WD0G, Araip.8GH41, Araip.YU2P6, Araip.V2W5P, Araip.7695D
